Organism: Jacana jacana. Proteins placed by automatic annotation (unreviewed entries).

Other members. Genes: Cyp7a1 (JACJAC_R00842, A0A7L2Z2A0)

Pathway: bile acid biosynthesis (lipid metabolism) in Jacana jacana.
